Organism: Acinetobacter pseudolwoffii. Proteins placed by automatic annotation (unreviewed entries).

Sub-pathway: sulfite from sulfate
Step 1 of 3: sulfate adenylyltransferase (EC 2.7.7.4). Genes: cysN (F906_01839, N9KS08), cysD (F906_01840, N9M8U5)
  sulfate + ATP + H(+) = adenosine 5'-phosphosulfate + diphosphate [RHEA:18133]

Pathway: hydrogen sulfide biosynthesis (sulfur metabolism) in Acinetobacter pseudolwoffii.
